A KEGG organism pathway
Organism: Pongo abelii (Sumatran orangutan) (Eukaryotes > Animals > Mammals > Primates)
Derived from the reference map by orthology, which does not show that the pathway is active here.

Reaction sequence 1:
1) Pantothenate => D-4'-Phosphopantothenate. ATP + Pantothenate <=> ADP + D-4'-Phosphopantothenate (R03018, EC 2.7.1.33). Catalysed by type II pantothenate kinase: PANK1 (100171452), PANK2 (100432599), PANK3 (100451199).
2) D-4'-Phosphopantothenate => (R)-4'-Phosphopantothenoyl-L-cysteine. ATP + D-4'-Phosphopantothenate + L-Cysteine <=> AMP + Diphosphate + (R)-4'-Phosphopantothenoyl-L-cysteine (R04230, EC 6.3.2.51). Catalysed by phosphopantothenate---cysteine ligase (ATP): PPCS (100457154), PPCS (134759346).
3) (R)-4'-Phosphopantothenoyl-L-cysteine => Pantetheine 4'-phosphate. (R)-4'-Phosphopantothenoyl-L-cysteine <=> Pantetheine 4'-phosphate + CO2 (R03269, EC 4.1.1.36). Catalysed by phosphopantothenoylcysteine decarboxylase: PPCDC (100431576).
4) Pantetheine 4'-phosphate <=> Dephospho-CoA. ATP + Pantetheine 4'-phosphate <=> Diphosphate + Dephospho-CoA (R03035, EC 2.7.7.3). Catalysed by phosphopantetheine adenylyltransferase / dephospho-CoA kinase: COASY (100456097).
5) Dephospho-CoA => CoA. ATP + Dephospho-CoA <=> ADP + CoA (R00130, EC 2.7.1.24). Catalysed by phosphopantetheine adenylyltransferase / dephospho-CoA kinase: COASY.

Reaction sequence 2:
1) Uracil <=> 5,6-Dihydrouracil. 5,6-Dihydrouracil + NADP+ <=> Uracil + NADPH + H+ (R00978, EC 1.3.1.2). Catalysed by dihydropyrimidine dehydrogenase (NADP+): DPYD (100173131).
2) 5,6-Dihydrouracil => 3-Ureidopropionate. 5,6-Dihydrouracil + H2O <=> 3-Ureidopropionate (R02269, EC 3.5.2.2). Catalysed by dihydropyrimidinase: DPYS (100438145).
3) 3-Ureidopropionate => beta-Alanine. 3-Ureidopropionate + H2O <=> beta-Alanine + CO2 + Ammonia (R00905, EC 3.5.1.6). Catalysed by beta-ureidopropionase: UPB1 (100172385).
4) New starting compound: Thymine => (R)-5,6-Dihydrothymine. (R)-5,6-Dihydrothymine + NADP+ <=> Thymine + NADPH + H+ (R01415, EC 1.3.1.2). Catalysed by dihydropyrimidine dehydrogenase (NADP+): DPYD.
5) (R)-5,6-Dihydrothymine => (R)-3-Ureidoisobutyrate. (R)-5,6-Dihydrothymine + H2O <=> (R)-3-Ureidoisobutyrate (R03055, EC 3.5.2.2). Catalysed by dihydropyrimidinase: DPYS.
6) (R)-3-Ureidoisobutyrate => (R)-3-Amino-2-methylpropanoate. (R)-3-Ureidoisobutyrate + H2O <=> (R)-3-Amino-2-methylpropanoate + CO2 + Ammonia (R04666, EC 3.5.1.6). Catalysed by beta-ureidopropionase: UPB1.

Further reactions:
L-Valine <=> 3-Methyl-2-oxobutanoic acid. L-Valine + 2-Oxoglutarate <=> 3-Methyl-2-oxobutanoic acid + L-Glutamate (R01214, EC 2.6.1.42). Catalysed by branched-chain amino acid aminotransferase: BCAT2 (100171664), BCAT1 (100460550).
L-Aspartate => beta-Alanine. L-Aspartate <=> beta-Alanine + CO2 (R00489, EC 4.1.1.11). Catalysed by sulfinoalanine decarboxylase / aspartate 1-decarboxylase: CSAD (100443784), GADL1 (100459611).
3-Aminopropanal => beta-Alanine. 3-Aminopropanal + NAD+ + H2O <=> beta-Alanine + NADH + H+ (R00904, EC 1.2.1.3). Catalysed by aldehyde dehydrogenase (NAD+): ALDH3A2 (100171557), ALDH2 (100171596), ALDH1B1 (100174654), ALDH1B1 (129047785).
Pantetheine 4'-phosphate <=> Dephospho-CoA. Dephospho-CoA + H2O <=> Pantetheine 4'-phosphate + AMP (R03036, EC 3.6.1.9). Catalysed by ectonucleotide pyrophosphatase/phosphodiesterase family member 1/3: ENPP3 (100173734), ENPP1 (100434892).
CoA + Apo-[acyl-carrier protein] => Acyl-carrier protein + Adenosine 3',5'-bisphosphate. CoA + Apo-[acyl-carrier protein] <=> Adenosine 3',5'-bisphosphate + Acyl-carrier protein (R01625, EC 2.7.8.-). Catalysed by 4'-phosphopantetheinyl transferase: AASDHPPT (100174162).
Pantetheine => Pantetheine 4'-phosphate. ATP + Pantetheine <=> ADP + Pantetheine 4'-phosphate (R02971, EC 2.7.1.33). Catalysed by type II pantothenate kinase: PANK1, PANK2, PANK3.
Pantetheine => Pantothenate. Pantetheine + H2O <=> Pantothenate + Cysteamine (R02973, EC 3.5.1.92). Catalysed by pantetheine hydrolase: 100436777, VNN1 (100441056), VNN3P (100441798).
N-((R)-Pantothenoyl)-L-cysteine => (R)-4'-Phosphopantothenoyl-L-cysteine. ATP + N-((R)-Pantothenoyl)-L-cysteine <=> ADP + (R)-4'-Phosphopantothenoyl-L-cysteine (R04391, EC 2.7.1.33). Catalysed by type II pantothenate kinase: PANK1, PANK2, PANK3.

This pathway is Pantothenate and CoA biosynthesis - Pongo abelii (Sumatran orangutan).
KEGG pathway pon00770
Class: Metabolism > Metabolism of cofactors and vitamins

Modules complete in this genome:
Pyrimidine degradation, uracil => beta-alanine, thymine => 3-aminoisobutanoate (M00046)
Coenzyme A biosynthesis, pantothenate => CoA (M00120)
